Usp54
Organism: Mus musculus (translated from human by orthology)
Evidence: text mining, prediction, high-throughput screens or automatic expansion of pathway diagrams; not curated as such by hand
Identifier: Q8BL06
Protein name: Ubiquitin carboxyl-terminal hydrolase 54

Text-mined or predicted regulation:
- Transcription factors without a cited paper, each regulates transcription of Usp54: Cdx2 [JASPAR, ReMap, DoRothEA confidence C]; Cebpa, Ctcf, Egr1, Ets1, Foxa1, Gata2, Gata3, Hnf4a, Mitf, Runx1, Sox2, Tal1, Tfap2c [PAZAR, DoRothEA confidence D]; Fos [HOCOMOCO, PAZAR, DoRothEA confidence C]; Hoxb13, Snapc4, Sox10, Zfp384 [ReMap, DoRothEA confidence D]